# Alox5
Organism: Rattus norvegicus (translated from human by orthology)
Identifier: P12527
Protein name: Polyunsaturated fatty acid 5-lipoxygenase

Regulation collected from pathway and interaction resources:
Phosphorylation at Ser271 by Camk2a [SIGNOR; PMID 18978352]; Mapk1 [SIGNOR; PMID 12670876]; Mapk3 [SIGNOR; PMID 12670876]
Phosphorylation at Ser523 by Prkaca [PhosphoSite, SIGNOR, phosphoELM; PMID 15280375]; Prkx [PhosphoSite, phosphoELM]